Histidine metabolism - Sphingobacterium zhuxiongii
KEGG pathway sphe00340
Organism: Sphingobacterium zhuxiongii (Prokaryotes > Bacteria > Bacteroidota > Sphingobacterium)
Projected from a reference pathway through KEGG orthologs, so not all of it need apply to this organism.
Class: Metabolism > Amino acid metabolism

Histidine biosynthesis, PRPP => histidine (module M00026, complete in this genome)
1. 5-Phospho-alpha-D-ribose 1-diphosphate <=> 1-(5-Phospho-D-ribosyl)-ATP. 1-(5-Phospho-D-ribosyl)-ATP + Diphosphate <=> ATP + 5-Phospho-alpha-D-ribose 1-diphosphate (R01071, EC 2.4.2.17). Catalysed by ATP phosphoribosyltransferase: GFH32_11440.
2. 1-(5-Phospho-D-ribosyl)-ATP => Phosphoribosyl-AMP. 1-(5-Phospho-D-ribosyl)-ATP + H2O <=> Phosphoribosyl-AMP + Diphosphate (R04035, EC 3.6.1.31). Catalysed by phosphoribosyl-AMP cyclohydrolase / phosphoribosyl-ATP pyrophosphohydrolase: GFH32_02150.
3. Phosphoribosyl-AMP => 5-(5-Phospho-D-ribosylaminoformimino)-1-(5-phosphoribosyl)-imidazole-4-carboxamide. Phosphoribosyl-AMP + H2O <=> 5-(5-Phospho-D-ribosylaminoformimino)-1-(5-phosphoribosyl)-imidazole-4-carboxamide (R04037, EC 3.5.4.19). Catalysed by phosphoribosyl-AMP cyclohydrolase / phosphoribosyl-ATP pyrophosphohydrolase: GFH32_02150.
4. 5-(5-Phospho-D-ribosylaminoformimino)-1-(5-phosphoribosyl)-imidazole-4-carboxamide <=> N-(5'-Phospho-D-1'-ribulosylformimino)-5-amino-1-(5''-phospho-D-ribosyl)-4-imidazolecarboxamide (R04640, EC 5.3.1.16). Catalysed by phosphoribosylformimino-5-aminoimidazole carboxamide ribotide isomerase: GFH32_02140.
5. N-(5'-Phospho-D-1'-ribulosylformimino)-5-amino-1-(5''-phospho-D-ribosyl)-4-imidazolecarboxamide => D-erythro-1-(Imidazol-4-yl)glycerol 3-phosphate. N-(5'-Phospho-D-1'-ribulosylformimino)-5-amino-1-(5''-phospho-D-ribosyl)-4-imidazolecarboxamide + L-Glutamine <=> D-erythro-1-(Imidazol-4-yl)glycerol 3-phosphate + 1-(5'-Phosphoribosyl)-5-amino-4-imidazolecarboxamide + L-Glutamate (R04558, EC 4.3.2.10). Catalysed by imidazole glycerol-phosphate synthase subunit HisF: hisF (GFH32_02145); imidazole glycerol-phosphate synthase subunit HisH: hisH (GFH32_02135).
6. D-erythro-1-(Imidazol-4-yl)glycerol 3-phosphate => 3-(Imidazol-4-yl)-2-oxopropyl phosphate. D-erythro-1-(Imidazol-4-yl)glycerol 3-phosphate <=> 3-(Imidazol-4-yl)-2-oxopropyl phosphate + H2O (R03457, EC 4.2.1.19). Catalysed by imidazoleglycerol-phosphate dehydratase / histidinol-phosphatase: hisB (GFH32_02130).
7. 3-(Imidazol-4-yl)-2-oxopropyl phosphate <=> L-Histidinol phosphate. L-Histidinol phosphate + 2-Oxoglutarate <=> 3-(Imidazol-4-yl)-2-oxopropyl phosphate + L-Glutamate (R03243, EC 2.6.1.9). Catalysed by histidinol-phosphate aminotransferase: hisC (GFH32_02125).
8. L-Histidinol phosphate => L-Histidinol. L-Histidinol phosphate + H2O <=> L-Histidinol + Orthophosphate (R03013, EC 3.1.3.15). Catalysed by imidazoleglycerol-phosphate dehydratase / histidinol-phosphatase: hisB.
9. L-Histidinol => L-Histidinal. L-Histidinol + NAD+ <=> L-Histidinal + NADH + H+ (R03012, EC 1.1.1.23). Catalysed by histidinol dehydrogenase: hisD (GFH32_11445).
10. L-Histidinal => L-Histidine. L-Histidinal + H2O + NAD+ <=> L-Histidine + NADH + H+ (R01163, EC 1.1.1.23). Catalysed by histidinol dehydrogenase: hisD.

Histidine degradation, histidine => N-formiminoglutamate => glutamate (module M00045, complete in this genome)
1. L-Histidine => Urocanate. L-Histidine <=> Urocanate + Ammonia (R01168, EC 4.3.1.3). Catalysed by histidine ammonia-lyase: hutH (GFH32_04505), GFH32_06150.
2. Urocanate => 4-Imidazolone-5-propanoate. 4-Imidazolone-5-propanoate <=> Urocanate + H2O (R02914, EC 4.2.1.49). Catalysed by urocanate hydratase: GFH32_04515.
3. 4-Imidazolone-5-propanoate => N-Formimino-L-glutamate. 4-Imidazolone-5-propanoate + H2O <=> N-Formimino-L-glutamate (R02288, EC 3.5.2.7). Catalysed by imidazolonepropionase: hutI (GFH32_04510).
4. N-Formimino-L-glutamate => N-Formyl-L-glutamate. Reaction R02286. No gene is listed for this step.
5. N-Formyl-L-glutamate => L-Glutamate. Reaction R00525. No gene is listed for this step.
* Alternative to steps 4-5: N-Formimino-L-glutamate => L-Glutamate. N-Formimino-L-glutamate + H2O <=> L-Glutamate + Formamide (R02285, EC 3.5.3.8). Catalysed by formiminoglutamase: hutG (GFH32_04520), GFH32_16080.

Further reactions
* Imidazole-4-acetaldehyde => Imidazole-4-acetate. Imidazole-4-acetaldehyde + NAD+ + H2O <=> Imidazole-4-acetate + NADH + H+ (R04065, EC 1.2.1.3). Catalysed by aldehyde dehydrogenase (NAD+): GFH32_01150.

Compounds on the reference map, across all species
L-Glutamate; 2-Oxoglutarate; L-Aspartate; 5-Phospho-alpha-D-ribose 1-diphosphate; L-Histidine; Carnosine; Histamine; N-Formimino-L-glutamate; Urocanate; L-Histidinol; N-Formyl-L-aspartate; N-Formyl-L-glutamate; L-Histidinol phosphate; N(pi)-Methyl-L-histidine; beta-Alanyl-N(pi)-methyl-L-histidine; 3-(Imidazol-4-yl)-2-oxopropyl phosphate; L-Histidinal; 1-(5-Phospho-D-ribosyl)-ATP; Phosphoribosyl-AMP; Imidazole-4-acetate; Imidazol-5-yl-pyruvate; N-Formimino-L-aspartate; 4-Imidazolone-5-propanoate; 1-(5-Phosphoribosyl)imidazole-4-acetate; D-erythro-1-(Imidazol-4-yl)glycerol 3-phosphate; 1-(5'-Phosphoribosyl)-5-amino-4-imidazolecarboxamide; 5-(5-Phospho-D-ribosylaminoformimino)-1-(5-phosphoribosyl)-imidazole-4-carboxamide; N-(5'-Phospho-D-1'-ribulosylformimino)-5-amino-1-(5''-phospho-D-ribosyl)-4-imidazolecarboxamide; N-Methylhistamine; Imidazole-4-acetaldehyde; (1-Ribosylimidazole)-4-acetate; 4-Imidazolone-5-acetate; 4-(beta-Acetylaminoethyl)imidazole; Hydantoin-5-propionate; Imidazole lactate; Ergothioneine; Thiourocanic acid; 4-Oxoglutaramate; Hercynine; Methylimidazole acetaldehyde; Methylimidazoleacetic acid; N-Carbamyl-L-glutamate; Isoglutamine; Formylisoglutamine; Dihydrourocanate; S-(Hercyn-2-yl)-L-cysteine S-oxide; gamma-L-Glutamyl-S-(hercyn-2-yl)-L-cysteine S-oxide

Modules complete in this genome
* Histidine biosynthesis, PRPP => histidine (M00026)
* Histidine degradation, histidine => N-formiminoglutamate => glutamate (M00045)

Related pathways
* Pentose phosphate pathway; Purine metabolism; Alanine, aspartate and glutamate metabolism
